A KEGG organism pathway
Organism: Odobenus rosmarus divergens (Pacific walrus) (Eukaryotes > Animals > Mammals > Carnivora)
Derived from the reference map by orthology, which does not show that the pathway is active here.

[Interactions and regulation (reference wiring, genes placed by orthology)]
- LAMA1/LAMA2 binds DAG1.
- DAG1 binds DAG1.
- DAG1 binds the complex of SGCD + SGCG/101380586 [SGCZ] + SGCB + SGCA/SGCE.
- CD55 indirectly activates FYN and ABL1/ABL2.
- FYN activates CAV1 by phosphorylation.
- ABL1/ABL2 activates RAC1 group (RAC1, RAC2, RAC3, 101366544 [RAC1]).
- SSPN binds the complex of SGCD + SGCG/101380586 [SGCZ] + SGCB + SGCA/SGCE.
- CAV3 binds NOS1.
- NOS1 binds the complex of SNTA1/SNTB2/SNTB1 + DTNA.
- CD40LG activates CD40.
- CD80/CD86 activates CD28.
- ICAM1 activates ITGAL/ITGB2.
- CASP8 activates BID.
- BID indirectly activates 101386882 [CYC]/101386944 [CYC].
- 101386882 [CYC]/101386944 [CYC] activates CASP9.
- CASP9 activates CASP3.

[Genes]
- CASP3 (101371336): caspase-3 isoform X2 [K02187; EC 3.4.22.56]
- CD40 (101381578): tumor necrosis factor receptor superfamily member 5 [K03160]
- CD40LG (101382563): CD40 ligand isoform X1 [K03161]
- EIF4G1 (101374517): eukaryotic translation initiation factor 4 gamma 1 isoform X1 [K03260]
- EIF4G2 (101378023): eukaryotic translation initiation factor 4 gamma 2 isoform X1 [K03260]
- EIF4G3 (101383620): eukaryotic translation initiation factor 4 gamma 3 isoform X2 [K03260]
- CD55 (101384597): complement decay-accelerating factor [K04006]
- 101366544: LOW QUALITY PROTEIN: ras-related C3 botulinum toxin substrate 1-like [K04392]
- RAC1 (101378519): ras-related C3 botulinum toxin substrate 1 isoform X1 [K04392]
- CASP8 (101365855): caspase-8 isoform X1 [K04398; EC 3.4.22.61]
- CASP9 (101362812): caspase-9 isoform X1 [K04399; EC 3.4.22.62]
- CCND1 (101371532): G1/S-specific cyclin-D1 [K04503]
- BID (101371120): BH3-interacting domain death agonist [K04726]
- CD80 (101363230): T-lymphocyte activation antigen CD80 [K05412]
- CD86 (101386232): T-lymphocyte activation antigen CD86 isoform X1 [K05413]
- LAMA1 (101364310): laminin subunit alpha-1 [K05637]
- LAMA2 (101383157): laminin subunit alpha-2 [K05637]
- ACTB (101375328): actin, cytoplasmic 1 isoform X2 [K05692]
- FYN (101362244): tyrosine-protein kinase Fyn isoform X1 [K05703; EC 2.7.10.2]
- ITGAL (101370679): integrin alpha-L [K05718]
- DAG1 (101385379): dystroglycan 1 [K06265]
- CAV1 (101366038): caveolin-1 isoform X1 [K06278]
- ITGB2 (101383612): integrin beta-2 [K06464]
- CD28 (101374233): T-cell-specific surface glycoprotein CD28 [K06470]
- ICAM1 (101375646): intercellular adhesion molecule 1 [K06490]
- ABL1 (101370651): tyrosine-protein kinase ABL1 isoform X1 [K06619; EC 2.7.10.2]
- 101372021: HLA class I histocompatibility antigen, A-36 alpha chain-like [K06751]
- 101382309: HLA class I histocompatibility antigen, B-41 alpha chain-like [K06751]
- 101384872: class I histocompatibility antigen, Gogo-C*0201 alpha chain-like [K06751]
- 101367969: HLA class II histocompatibility antigen, DO alpha chain [K06752]
- 101368848: LOW QUALITY PROTEIN: HLA class II histocompatibility antigen, DP beta 1 chain [K06752]
- 101370206: SLA class II histocompatibility antigen, DQ haplotype D alpha chain-like [K06752]
- 101370503: HLA class II histocompatibility antigen, DQ beta 1 chain-like isoform X1 [K06752]
- 101370728: DLA class II histocompatibility antigen, DR-1 beta chain-like [K06752]
- 101371503: HLA class II histocompatibility antigen, DM beta chain [K06752]
- 101371809: HLA class II histocompatibility antigen, DO beta chain [K06752]
- 101372107: HLA class II histocompatibility antigen, DM alpha chain [K06752]
- 101372409: LOW QUALITY PROTEIN: HLA class II histocompatibility antigen, DP alpha 1 chain [K06752]
- 101379071: HLA class II histocompatibility antigen, DR alpha chain [K06752]
- 101379947: H-2 class II histocompatibility antigen, E-S beta chain-like [K06752]
- 101380246: DLA class II histocompatibility antigen, DR-1 beta chain-like [K06752]
- 101380534: HLA class II histocompatibility antigen, DR alpha chain-like [K06752]
- CXADR (101365916): coxsackievirus and adenovirus receptor isoform X1 [K06788]
- 101370467: immunoglobulin heavy chain [K06856]
- PRF1 (101369174): perforin-1 [K07818]
- RAC2 (101385830): ras-related C3 botulinum toxin substrate 2 [K07860]
- RAC3 (101374128): ras-related C3 botulinum toxin substrate 3 [K07861]
- 101386882: cytochrome c [K08738]
- 101386944: cytochrome c [K08738]
- ABL2 (101370104): Abelson tyrosine-protein kinase 2 isoform X1 [K08887; EC 2.7.10.2]
- SGCD (101382047): delta-sarcoglycan [K12563]
- SGCG (101378495): gamma-sarcoglycan [K12564]
- SGCA (101367903): alpha-sarcoglycan [K12565]
- SGCB (101376405): beta-sarcoglycan [K12566]
- CAV3 (101367308): caveolin-3 [K12959]
- NOS1 (101375441): nitric oxide synthase, brain [K13240; EC 1.14.13.39]
- MYH7 (101385604): myosin-7 [K17751]
- MYH6 (101385904): myosin-6 [K17751]
- SSPN (101375631): sarcospan [K22194]
- SNTA1 (101365042): alpha-syntrophin [K24063]
- SNTB2 (101372916): beta-syntrophin [K24064]
- SNTB1 (101378507): beta-syntrophin [K24064]
- DTNA (101370329): dystrobrevin alpha [K26998]
- SGCE (101373493): epsilon-sarcoglycan [K27061]
- 101380586: zeta-sarcoglycan [K27062]

Name of this pathway: Viral myocarditis - Odobenus rosmarus divergens (Pacific walrus)
KEGG pathway oro05416
Class: Human Diseases > Cardiovascular disease
